L-lysine biosynthesis via DAP pathway in Hydrogenophaga crocea

Class: Amino-acid biosynthesis. Proteins placed by automatic annotation (unreviewed entries).

Sub-pathway: (S)-tetrahydrodipicolinate from L-aspartate
Step 1 of 4: aspartate kinase (EC 2.7.2.4). Genes: G9Q37_04475 (A0A6G8IE77)
  L-aspartate + ATP = 4-phospho-L-aspartate + ADP [RHEA:23776]
Step 2 of 4: aspartate-semialdehyde dehydrogenase (EC 1.2.1.11). Genes: asd (G9Q37_02170, A0A6G8ID45)
  L-aspartate 4-semialdehyde + phosphate + NADP(+) = 4-phospho-L-aspartate + NADPH + H(+) [RHEA:24284]
Step 3 of 4: 4-hydroxy-tetrahydrodipicolinate synthase (EC 4.3.3.7). Genes: dapA (G9Q37_10590, A0A6G8IH93)
  L-aspartate 4-semialdehyde + pyruvate = (2S,4S)-4-hydroxy-2,3,4,5-tetrahydrodipicolinate + H2O + H(+) [RHEA:34171]
Step 4 of 4: 4-hydroxy-tetrahydrodipicolinate reductase (EC 1.17.1.8). Genes: dapB (G9Q37_16425, A0A6G8IK56)
  (S)-2,3,4,5-tetrahydrodipicolinate + NAD(+) + H2O = (2S,4S)-4-hydroxy-2,3,4,5-tetrahydrodipicolinate + NADH + H(+) [RHEA:35323]
  (S)-2,3,4,5-tetrahydrodipicolinate + NADP(+) + H2O = (2S,4S)-4-hydroxy-2,3,4,5-tetrahydrodipicolinate + NADPH + H(+) [RHEA:35331]

Sub-pathway: LL-2,6-diaminopimelate from (S)-tetrahydrodipicolinate (succinylase route)
Step 1 of 3: 2,3,4,5-tetrahydropyridine-2,6-dicarboxylate N-succinyltransferase (EC 2.3.1.117). Genes: dapD (G9Q37_06620, A0A6G8IFB4)
  (S)-2,3,4,5-tetrahydrodipicolinate + succinyl-CoA + H2O = (S)-2-succinylamino-6-oxoheptanedioate + CoA [RHEA:17325]
Step 3 of 3: succinyl-diaminopimelate desuccinylase (EC 3.5.1.18). Genes: G9Q37_01945 (A0A6G8ID30), dapE (G9Q37_06610, A0A6G8IFE3)
  N-succinyl-(2S,6S)-2,6-diaminopimelate + H2O = (2S,6S)-2,6-diaminopimelate + succinate [RHEA:22608]

Sub-pathway: DL-2,6-diaminopimelate from LL-2,6-diaminopimelate
Step 1 of 1: diaminopimelate epimerase (EC 5.1.1.7). Genes: dapF (G9Q37_12755, A0A6G8IIU7)
  (2S,6S)-2,6-diaminopimelate = meso-2,6-diaminopimelate [RHEA:15393]

Sub-pathway: L-lysine from DL-2,6-diaminopimelate
Step 1 of 1: diaminopimelate decarboxylase (EC 4.1.1.20). Genes: lysA (G9Q37_20745, A0A6G8IN34)
  meso-2,6-diaminopimelate + H(+) = L-lysine + CO2 [RHEA:15101]
